pyridoxal 5'-phosphate biosynthesis I in Saccharina japonica
Subsystem of 16bestgem Saccharina japonica, a genome-scale metabolic model of Saccharina japonica. It holds 3 reactions and 10 genes.

reaction | equation | compartment | EC | gene rule | PMID
DXS-RXN: 1-Deoxy-D-xylulose-5-phosphate pyruvate-lyase (carboxylating) | H+ + pyruvate + D-glyceraldehyde 3-phosphate → 1-deoxy-D-xylulose 5-phosphate + CO2 | cytosol | - | (SJ12529) or (SJ15200) | -
PNPOXI-RXN: pyridoxamine-phosphate oxidase | dioxygen + pyridoxine 5'-phosphate → hydrogen peroxide + pyridoxal 5'-phosphate | cytosol | - | (SJ01932) or (SJ08123 and SJ03655) or (SJ08123) or (SJ18666) or (SJ03655) or (SJ18666 and SJ18665) or (SJ21118) | -
PSERTRANSAMPYR-RXN: 3-O-phospho-L-serine:2-oxoglutarate aminotransferase | 4-phosphooxy-L-threonine + 2-oxoglutarate ⇌ (3R)-3-hydroxy-2-oxo-4 phosphooxybutanoate + L-glutamate | cytosol | - | (SJ02143) or (SJ09777) | -